Protein biosynthesis > organelle machinery > plastidial ribosome > small ribosomal subunit proteome
Hordeum vulgare, MapMan bin assignment (PLAZA 5.0)

Identifier: 17.7.2.2
Parent bin: Protein biosynthesis > organelle machinery > plastidial ribosome
Child terms with annotated genes: Protein biosynthesis > organelle machinery > plastidial ribosome > small ribosomal subunit proteome > component psRPS1 (1); Protein biosynthesis > organelle machinery > plastidial ribosome > small ribosomal subunit proteome > component psRPS10 (1); Protein biosynthesis > organelle machinery > plastidial ribosome > small ribosomal subunit proteome > component psRPS11 (1); Protein biosynthesis > organelle machinery > plastidial ribosome > small ribosomal subunit proteome > component psRPS13 or mtRPS13 (7); Protein biosynthesis > organelle machinery > plastidial ribosome > small ribosomal subunit proteome > component psRPS14 (5); Protein biosynthesis > organelle machinery > plastidial ribosome > small ribosomal subunit proteome > component psRPS15 (6); Protein biosynthesis > organelle machinery > plastidial ribosome > small ribosomal subunit proteome > component psRPS16 (5); Protein biosynthesis > organelle machinery > plastidial ribosome > small ribosomal subunit proteome > component psRPS17 (1); Protein biosynthesis > organelle machinery > plastidial ribosome > small ribosomal subunit proteome > component psRPS18 (2); Protein biosynthesis > organelle machinery > plastidial ribosome > small ribosomal subunit proteome > component psRPS19 (2); Protein biosynthesis > organelle machinery > plastidial ribosome > small ribosomal subunit proteome > component psRPS20 (1); Protein biosynthesis > organelle machinery > plastidial ribosome > small ribosomal subunit proteome > component psRPS21 or mtRPS21 (2); Protein biosynthesis > organelle machinery > plastidial ribosome > small ribosomal subunit proteome > component psPSRP2 (1); Protein biosynthesis > organelle machinery > plastidial ribosome > small ribosomal subunit proteome > component psPSRP3 (1); Protein biosynthesis > organelle machinery > plastidial ribosome > small ribosomal subunit proteome > component psPSRP4 (1); Protein biosynthesis > organelle machinery > plastidial ribosome > small ribosomal subunit proteome > component psRPS3 (2); Protein biosynthesis > organelle machinery > plastidial ribosome > small ribosomal subunit proteome > component psRPS4 (3); Protein biosynthesis > organelle machinery > plastidial ribosome > small ribosomal subunit proteome > component psRPS5 (1); Protein biosynthesis > organelle machinery > plastidial ribosome > small ribosomal subunit proteome > component psRPS6 (1); Protein biosynthesis > organelle machinery > plastidial ribosome > small ribosomal subunit proteome > component psRPS7 (7); Protein biosynthesis > organelle machinery > plastidial ribosome > small ribosomal subunit proteome > component psRPS8 (2); Protein biosynthesis > organelle machinery > plastidial ribosome > small ribosomal subunit proteome > component psRPS9 (1)

Protein biosynthesis > organelle machinery > plastidial ribosome > small ribosomal subunit proteome > component psRPS1 (1):
Horvu_MOREX_4H01G282900

Protein biosynthesis > organelle machinery > plastidial ribosome > small ribosomal subunit proteome > component psRPS10 (1):
- Horvu_MOREX_4H01G406900

Protein biosynthesis > organelle machinery > plastidial ribosome > small ribosomal subunit proteome > component psRPS11 (1):
- Horvu_MOREX_Un01G104100

Protein biosynthesis > organelle machinery > plastidial ribosome > small ribosomal subunit proteome > component psRPS13 or mtRPS13 (7):
- Horvu_MOREX_1H01G165800
- Horvu_MOREX_4H01G040700
- Horvu_MOREX_4H01G404500
- Horvu_MOREX_5H01G245700
- Horvu_MOREX_7H01G028900
- Horvu_MOREX_7H01G386500
- Horvu_MOREX_Un01G108800

Protein biosynthesis > organelle machinery > plastidial ribosome > small ribosomal subunit proteome > component psRPS14 (5):
- Horvu_MOREX_5H01G018100
- Horvu_MOREX_6H01G302500
- Horvu_MOREX_Un01G036700
- Horvu_MOREX_Un01G070000
- Horvu_MOREX_Un01G076000

Protein biosynthesis > organelle machinery > plastidial ribosome > small ribosomal subunit proteome > component psRPS15 (6):
- Horvu_MOREX_2H01G296900
- Horvu_MOREX_5H01G710100
- Horvu_MOREX_3H01G655300
- Horvu_MOREX_Un01G083000
- Horvu_MOREX_4H01G258000
- Horvu_MOREX_Un01G093500

Protein biosynthesis > organelle machinery > plastidial ribosome > small ribosomal subunit proteome > component psRPS16 (5):
- Horvu_MOREX_2H01G371900
- Horvu_MOREX_2H01G420500
- Horvu_MOREX_2H01G759200
- Horvu_MOREX_2H01G761800
- Horvu_MOREX_5H01G017600

Protein biosynthesis > organelle machinery > plastidial ribosome > small ribosomal subunit proteome > component psRPS17 (1):
Horvu_MOREX_7H01G690900

Protein biosynthesis > organelle machinery > plastidial ribosome > small ribosomal subunit proteome > component psRPS18 (2):
Horvu_MOREX_Un01G073900, Horvu_MOREX_Un01G081800

Protein biosynthesis > organelle machinery > plastidial ribosome > small ribosomal subunit proteome > component psRPS19 (2):
Horvu_MOREX_2H01G371600, Horvu_MOREX_5H01G017200

Protein biosynthesis > organelle machinery > plastidial ribosome > small ribosomal subunit proteome > component psRPS20 (1):
Horvu_MOREX_3H01G369600

Protein biosynthesis > organelle machinery > plastidial ribosome > small ribosomal subunit proteome > component psRPS21 or mtRPS21 (2):
- Horvu_MOREX_6H01G234600
- Horvu_MOREX_7H01G426800

Protein biosynthesis > organelle machinery > plastidial ribosome > small ribosomal subunit proteome > component psPSRP2 (1):
Horvu_MOREX_5H01G295700

Protein biosynthesis > organelle machinery > plastidial ribosome > small ribosomal subunit proteome > component psPSRP3 (1):
- Horvu_MOREX_2H01G481800

Protein biosynthesis > organelle machinery > plastidial ribosome > small ribosomal subunit proteome > component psPSRP4 (1):
- Horvu_MOREX_7H01G455400

Protein biosynthesis > organelle machinery > plastidial ribosome > small ribosomal subunit proteome > component psRPS3 (2):
Horvu_MOREX_Un01G091900, Horvu_MOREX_2H01G373200

Protein biosynthesis > organelle machinery > plastidial ribosome > small ribosomal subunit proteome > component psRPS4 (3):
Horvu_MOREX_7H01G364200, Horvu_MOREX_7H01G382100, Horvu_MOREX_Un01G079000

Protein biosynthesis > organelle machinery > plastidial ribosome > small ribosomal subunit proteome > component psRPS5 (1):
- Horvu_MOREX_4H01G230000

Protein biosynthesis > organelle machinery > plastidial ribosome > small ribosomal subunit proteome > component psRPS6 (1):
Horvu_MOREX_5H01G717300

Protein biosynthesis > organelle machinery > plastidial ribosome > small ribosomal subunit proteome > component psRPS7 (7):
- Horvu_MOREX_2H01G370800
- Horvu_MOREX_2H01G421200
- Horvu_MOREX_2H01G760200
- Horvu_MOREX_2H01G760900
- Horvu_MOREX_5H01G018300
- Horvu_MOREX_Un01G076200
- Horvu_MOREX_Un01G076300

Protein biosynthesis > organelle machinery > plastidial ribosome > small ribosomal subunit proteome > component psRPS8 (2):
- Horvu_MOREX_2H01G372900
- Horvu_MOREX_Un01G079300

Protein biosynthesis > organelle machinery > plastidial ribosome > small ribosomal subunit proteome > component psRPS9 (1):
Horvu_MOREX_5H01G585700
